A KEGG organism pathway
Organism: Leptospira tipperaryensis (Prokaryotes > Bacteria > Spirochaetota > Leptospira)
Genes are placed on KEGG's reference pathway by orthology. The organism may not use every step.

[Reactions]
  L-Tyrosine <=> 3-(4-Hydroxyphenyl)pyruvate. L-Tyrosine + 2-Oxoglutarate <=> 3-(4-Hydroxyphenyl)pyruvate + L-Glutamate (R00734, EC 2.6.1.1, 2.6.1.9). Catalysed by aspartate aminotransferase: A0128_09175; histidinol-phosphate aminotransferase: A0128_13110.
  Prephenate => 3-(4-Hydroxyphenyl)pyruvate. Prephenate + NAD+ <=> 3-(4-Hydroxyphenyl)pyruvate + CO2 + NADH + H+ (R01728, EC 1.3.1.12). Catalysed by prephenate dehydrogenase: A0128_05585.

This pathway is Novobiocin biosynthesis - Leptospira tipperaryensis.
KEGG pathway laj00401
Class: Metabolism > Biosynthesis of other secondary metabolites
